One subsystem of Gut microbiome atlas model msp_1728, a genome-scale metabolic model of unclassified Sutterellaceae (metagenomic species pangenome msp_1728): 3 reactions.
The model file names no subsystems; reactions are grouped by the subsystem or pathway that their identifiers have in BiGG, VMH, KEGG or MetaCyc, so a group may be only a fragment of its pathway.

1. 2,5-dioxopentanoate:NADP+ 5-oxidoreductase, EC 1.2.1.26
   H2O + NADP + 2,5-Dioxopentanoate => NADPH + 2-Oxoglutarate + 2 H+  (cytosol)

2. UTP:alpha-D-glucose-1-phosphate uridylyltransferase, EC 2.7.7.9
   UTP + Glucose-1-phosphate <=> PPi + UDP-glucose  (cytosol)

3. ATP:D-xylulose 5-phosphotransferase, EC 2.7.1.17
   ATP + D-Lyxulose => ADP + D-Xylulose5-phosphate  (cytosol)

Subsystem: Pentose and glucuronate interconversions